Carbohydrate-active enzymes of one genome, by CAZy family (locus or protein name [GenBank protein]).
Glycoside Hydrolases (GH) in 12 proteins; GlycosylTransferases (GT) in 21 proteins; Carbohydrate Esterases (CE) in 2 proteins; Carbohydrate-Binding Modules (CBM) in 3 proteins

GH3
  NQD60_07085 (NagZ) [UUM21205.1]
GH23
  NQD60_00395 [UUM21628.1]
  NQD60_00665 [UUM21672.1]
GH23+CBM50
  NQD60_08095 [UUM21380.1]
GH24
  NQD60_05380 [UUM20914.1]
  NQD60_06875 [UUM21169.1]
GH102
  NQD60_01515 [UUM21823.1]
GH103
  NQD60_02855 (MltB) [UUM22047.1]
  NQD60_03875 (MltB) [UUM22220.1]
GH108
  NQD60_05265 [UUM20893.1]
GHnc
  NQD60_00255 [UUM22406.1]
  NQD60_04520 (MltG) [UUM22355.1]
GT2
  NQD60_01730 [UUM21857.1]
  NQD60_03980 [UUM22236.1]
  NQD60_03985 [UUM22237.1]
  NQD60_06740 [UUM21144.1]
GT2+GT2
  NQD60_06745 [UUM21145.1]
GT4
  NQD60_00590 [UUM21659.1]
  NQD60_06750 [UUM21146.1]
  NQD60_07430 [UUM21266.1]
GT9
  NQD60_01965 (WaaF) [UUM21899.1]
  NQD60_06710 (WaaC) [UUM21139.1]
GT19
  NQD60_03110 (LpxB) [UUM22336.1]
GT26
  NQD60_06445 (RffM) [UUM21093.1]
GT28
  NQD60_07970 (MurG) [UUM21358.1]
GT30
  NQD60_06705 (WaaA) [UUM21138.1]
GT51
  NQD60_01310 [UUM21787.1]
GT56
  NQD60_06455 [UUM21095.1]
GT83
  NQD60_01750 [UUM21861.1]
GT104
  NQD60_07070 (EarP) [UUM21202.1]
GT119
  NQD60_08895 (RodA) [UUM21520.1]
GT120
  NQD60_06450 (WzyE) [UUM21094.1]
GT121
  NQD60_03990 [UUM22238.1]
CE9
  NQD60_08300 (NagA) [UUM21416.1]
CE11
  NQD60_07940 (LpxC) [UUM21352.1]
CBM50
  NQD60_07530 [UUM22385.1]
  NQD60_04090 [UUM22253.1]

This is Mycoavidus sp. SF9855.